Pathway: Ribosome biogenesis in eukaryotes - Erwinia pyrifoliae DSM 12163
KEGG pathway epr03008
Organism: Erwinia pyrifoliae DSM 12163 (Prokaryotes > Bacteria > Enterobacteria > Erwinia)
Projected from a reference pathway through KEGG orthologs, so not all of it need apply to this organism.
Class: Genetic Information Processing > Translation

Genes
  rnc (EPYR_01064): RNase III, ds RNA [K03685; EC 3.1.26.3]
  yjeR (EPYR_00512): oligoribonuclease [K13288; EC 3.1.-.-]
